# One carbon pool by folate - Vibrio sinaloensis
KEGG pathway vsi00670
Organism: Vibrio sinaloensis (Prokaryotes > Bacteria > other Gammaproteobacteria > Vibrio)
Projected from a reference pathway through KEGG orthologs, so not all of it need apply to this organism.
Only part of this genome's gene assignments is listed here.
Class: Metabolism > Metabolism of cofactors and vitamins

## C1-unit interconversion, prokaryotes (module M00140, complete in this genome)
Step 1: Tetrahydrofolate <=> 5,10-Methylenetetrahydrofolate. 5,10-Methylenetetrahydrofolate + Glycine + H2O <=> Tetrahydrofolate + L-Serine (R00945, EC 2.1.2.1). Catalysed by glycine hydroxymethyltransferase: MTO69_03375, MTO69_17700.
Step 2: 5,10-Methylenetetrahydrofolate <=> 5,10-Methenyltetrahydrofolate. 5,10-Methylenetetrahydrofolate + NADP+ <=> 5,10-Methenyltetrahydrofolate + NADPH (R01220, EC 1.5.1.5). Catalysed by methylenetetrahydrofolate dehydrogenase (NADP+) / methenyltetrahydrofolate cyclohydrolase: folD (MTO69_04305).
Step 3: 5,10-Methenyltetrahydrofolate <=> 10-Formyltetrahydrofolate. 5,10-Methenyltetrahydrofolate + H2O <=> 10-Formyltetrahydrofolate + H+ (R01655, EC 3.5.4.9). Catalysed by methylenetetrahydrofolate dehydrogenase (NADP+) / methenyltetrahydrofolate cyclohydrolase: folD.
Step 4: 10-Formyltetrahydrofolate <=> Tetrahydrofolate. Tetrahydrofolate + Formate + ATP <=> ADP + Orthophosphate + 10-Formyltetrahydrofolate (R00943, EC 6.3.4.3). Catalysed by formate--tetrahydrofolate ligase: MTO69_14975.

## Betaine biosynthesis, choline => betaine (module M00555, complete in this genome)
Step 1: Choline => Betaine aldehyde. Choline + Acceptor <=> Betaine aldehyde + Reduced acceptor (R01025, EC 1.1.99.1). Catalysed by choline dehydrogenase: betA (MTO69_18560).
Step 2: Betaine aldehyde => Betaine. Betaine aldehyde + NAD+ + H2O <=> Betaine + NADH + 2 H+ (R02565, EC 1.2.1.8). Catalysed by betaine-aldehyde dehydrogenase: betB (MTO69_18555). Alternatively: Betaine aldehyde + NADP+ + H2O <=> Betaine + NADPH + 2 H+ (R02566, EC 1.2.1.8). Catalysed by betaine-aldehyde dehydrogenase: betB.

## Further reactions
L-Methionine => S-Adenosyl-L-methionine. Orthophosphate + Diphosphate + S-Adenosyl-L-methionine <=> ATP + L-Methionine + H2O (R00177, EC 2.5.1.6). Catalysed by S-adenosylmethionine synthetase: metK (MTO69_11780).
5-Methyltetrahydrofolate <=> Tetrahydrofolate. 5-Methyltetrahydrofolate + L-Homocysteine <=> Tetrahydrofolate + L-Methionine (R00946, EC 2.1.1.13). Catalysed by 5-methyltetrahydrofolate--homocysteine methyltransferase: metH (MTO69_12040).
Tetrahydrofolate <=> 5,10-Methylenetetrahydrofolate. [Protein]-S8-aminomethyldihydrolipoyllysine + Tetrahydrofolate <=> Dihydrolipoylprotein + 5,10-Methylenetetrahydrofolate + Ammonia (R04125, EC 2.1.2.10). Catalysed by glycine cleavage system T protein (aminomethyltransferase): gcvT (MTO69_17710).
5,10-Methylenetetrahydrofolate <=> Dihydrofolate. dUMP + 5,10-Methylenetetrahydrofolate <=> Dihydrofolate + dTMP (R02101, EC 2.1.1.45). Catalysed by thymidylate synthase: MTO69_11045.
Dihydrofolate <=> Tetrahydrofolate. Tetrahydrofolate + NAD+ <=> Dihydrofolate + NADH + H+ (R00936, EC 1.5.1.3). Catalysed by dihydrofolate reductase: folA (MTO69_11655).
Dihydrofolate <=> Tetrahydrofolate. Tetrahydrofolate + NADP+ <=> Dihydrofolate + NADPH + H+ (R00939, EC 1.5.1.3). Catalysed by dihydrofolate reductase: folA.
5,10-Methylenetetrahydrofolate => 5-Methyltetrahydrofolate. 5-Methyltetrahydrofolate + NAD+ <=> 5,10-Methylenetetrahydrofolate + NADH + H+ (R07168, EC 1.5.1.54). Catalysed by methylenetetrahydrofolate reductase (NADH): metF (MTO69_12635).
5,10-Methenyltetrahydrofolate => Folinic acid. Folinic acid <=> 5,10-Methenyltetrahydrofolate + H2O (R02300, EC 2.1.2.10). Catalysed by glycine cleavage system T protein (aminomethyltransferase): gcvT.
Folinic acid => 5,10-Methenyltetrahydrofolate. ATP + Folinic acid + H+ <=> ADP + Orthophosphate + 5,10-Methenyltetrahydrofolate (R02301, EC 6.3.3.2). Catalysed by 5-formyltetrahydrofolate cyclo-ligase: MTO69_02160.
5,10-Methenyltetrahydrofolate => Tetrahydrofolate. 5'-Phosphoribosylglycinamide + 5,10-Methenyltetrahydrofolate + H2O <=> 5'-Phosphoribosyl-N-formylglycinamide + Tetrahydrofolate (R04326, EC 2.1.2.2). Catalysed by phosphoribosylglycinamide formyltransferase 1: purN (MTO69_09870).
10-Formyltetrahydrofolate => Tetrahydrofolate. 10-Formyltetrahydrofolate + H2O <=> Formate + Tetrahydrofolate (R00944, EC 3.5.1.10). Catalysed by formyltetrahydrofolate deformylase: purU (MTO69_04535).
10-Formyltetrahydrofolate <=> Tetrahydrofolate. 10-Formyltetrahydrofolate + 5'-Phosphoribosylglycinamide <=> Tetrahydrofolate + 5'-Phosphoribosyl-N-formylglycinamide (R04325, EC 2.1.2.2). Catalysed by phosphoribosylglycinamide formyltransferase 1: purN.
10-Formyltetrahydrofolate <=> Tetrahydrofolate. 10-Formyltetrahydrofolate + 1-(5'-Phosphoribosyl)-5-amino-4-imidazolecarboxamide <=> Tetrahydrofolate + 1-(5'-Phosphoribosyl)-5-formamido-4-imidazolecarboxamide (R04560, EC 2.1.2.3). Catalysed by phosphoribosylaminoimidazolecarboxamide formyltransferase / IMP cyclohydrolase: purH (MTO69_00900).
Folate => Tetrahydrofolate. Tetrahydrofolate + 2 NAD+ <=> Folate + 2 NADH + 2 H+ (R00937, EC 1.5.1.3). Catalysed by dihydrofolate reductase: folA.
Folate => Tetrahydrofolate. Tetrahydrofolate + 2 NADP+ <=> Folate + 2 NADPH + 2 H+ (R00940, EC 1.5.1.3). Catalysed by dihydrofolate reductase: folA.
Folate <=> Dihydrofolate. Dihydrofolate + NAD+ <=> Folate + NADH + H+ (R02235, EC 1.5.1.3). Catalysed by dihydrofolate reductase: folA.
Folate <=> Dihydrofolate. Dihydrofolate + NADP+ <=> Folate + NADPH + H+ (R02236, EC 1.5.1.3). Catalysed by dihydrofolate reductase: folA.

## Other genes on the map
gcvP (MTO69_17690): aminomethyl-transferring glycine dehydrogenase [K00281; EC 1.4.4.2]
lpdA (MTO69_11395): dihydrolipoyl dehydrogenase [K00382; EC 1.8.1.4]
gcvH (MTO69_17695): glycine cleavage system protein GcvH [K02437]

## Modules complete in this genome
Tetrahydrofolate biosynthesis, GTP => THF (M00126)
C1-unit interconversion, prokaryotes (M00140)
Betaine biosynthesis, choline => betaine (M00555)
Glycine cleavage system (M00621)
